L-homocysteine biosynthesis in Pseudooceanicola atlanticus

Class: Amino-acid biosynthesis. Proteins placed by automatic annotation (unreviewed entries).

Sub-pathway: L-homocysteine from S-adenosyl-L-homocysteine
Step 1 of 1: adenosylhomocysteinase (EC 3.13.2.1). Genes: ahcY (ATO9_19995, A0A0A0EA68)
  S-adenosyl-L-homocysteine + H2O = L-homocysteine + adenosine [RHEA:21708]
